Pyridoxal phosphate biosynthesis in Steroidobacter denitrificans DSM 18526

Genome GCF_001579945.1 (Gammaproteobacteria); 4 of 8 orthologous groups present.

- dxs, Deoxyxylulose-5-phosphate synthase (COG1154; EC 2.2.1.7): ACG33_RS10455 (WP_066921002.1, 626 aa)
- pdxA, 4-hydroxy-L-threonine phosphate dehydrogenase PdxA (COG1995; EC 1.1.1.262): ACG33_RS06265 (WP_066919637.1, 342 aa)
- pdxJ, Pyridoxine 5'-phosphate synthase PdxJ (COG0854; EC 2.6.99.2): ACG33_RS09360 (WP_066920641.1, 250 aa)
- pdxH, Pyridoxine/pyridoxamine 5'-phosphate oxidase (COG0259; EC 1.4.3.5): ACG33_RS03225 (WP_083536396.1, 223 aa)
Not found in this genome: PdxB (COG1052), pdxK (COG2240), SNZ1 (COG0214), SNZ2 (COG0311)
